Fatty acid biosynthesis in Clostridium massiliodielmoense
Subsystem of 1776385.3 (emmamglass/ProbioticsAndWomensHealth), a genome-scale metabolic model of Clostridium massiliodielmoense. It holds 35 reactions and 14 genes.
The model file names no subsystems; reactions are grouped by the subsystem or pathway that their identifiers have in BiGG, VMH, KEGG or MetaCyc, so a group may be only a fragment of its pathway.
The model names genes by KEGG entries, such as cno:NT01CX_0927. These are probably homologs, not this organism's own genes.

reaction | equation | compartment | EC | gene rule | PMID
rxn38011_c: ACCOACr | Acetyl-CoA + ATP + H2CO3 → Malonyl-CoA + ADP + Phosphate + H+ | cytosol | 6.4.1.2 | cno:NT01CX_0927 or cbn:CbC4_1980 or cbn:CbC4_1981 or cno:NT01CX_0930 or cno:NT01CX_0929 or cbn:CbC4_0055 | -
rxn30156_c: FabD | H+ + Malonyl-CoA + ACP ⇌ CoA + Malonyl-acyl-carrierprotein- | cytosol | 2.3.1.39, 2.3.1.85, 2.3.1.86 | cno:NT01CX_0924 | -
rxn38482_c: 3-oxo-hexanoyl-[acyl-carrier protein] synthase | Butyryl-ACP + Malonyl-acyl-carrierprotein- ⇌ CO2 + 3-Oxohexanoyl-[acp] + ACP | cytosol | 2.3.1.179, 2.3.1.180, 2.3.1.41 | cno:NT01CX_0926 | -
rxn38484_c: 3-Hydroxyhexanoyl-[Acyl-Carrier Protein] Reductase | D-3-Hydroxyhexanoyl-[acp] + NADP ⇌ 3-Oxohexanoyl-[acp] + NADPH | cytosol | 1.1.1.100, 2.3.1.85, 2.3.1.86 | cno:NT01CX_0925 or cno:NT01CX_0355 | -
rxn34727_c: Fatty-Acyl-Acp Hydrolase (N-C8:0) | Octanoyl-ACP + H2O ⇌ octanoate + H+ + ACP | cytosol | 3.1.2.-, 3.1.2.14 | cno:NT01CX_0907 | -
rxn34719_c: Fatty-Acyl-Acp Hydrolase (N-C10:0) | Decanoyl-ACP + H2O ⇌ Decanoate + H+ + ACP | cytosol | 3.1.2.-, 3.1.2.14 | cno:NT01CX_0907 | -
rxn37968_c: 3.1.2.21-RXN | Dodecanoyl-ACP + H2O ⇌ ddca + H+ + ACP | cytosol | 3.1.2.14, 3.1.2.21 | cno:NT01CX_0907 | -
rxn31276_c: 3-oxoacyl-[acyl-carrier-protein] synthase | Myristoyl-ACP + Malonyl-acyl-carrierprotein- ⇌ CO2 + 3-oxohexadecanoyl-acp + ACP | cytosol | 2.3.1.179, 2.3.1.180, 2.3.1.41 | cno:NT01CX_0926 | -
rxn31257_c: (3R)-3-Hydroxypalmitoyl-[acyl-carrier-protein]:NADP+ oxidoreductase | R-3-hydroxypalmitoyl-acyl-carrierprotein- + NADP + 2 H+ ⇌ 3-oxohexadecanoyl-acp + NADPH | cytosol | 1.1.1.100, 2.3.1.85, 2.3.1.86 | cno:NT01CX_0925 or cno:NT01CX_0355 | -
rxn38486_c: 3-oxo-decanoyl-[acyl-carrier protein] synthase | Octanoyl-ACP + Malonyl-acyl-carrierprotein- ⇌ CO2 + 3-oxodecanoyl-acp + ACP | cytosol | 2.3.1.179, 2.3.1.180, 2.3.1.41 | cno:NT01CX_0926 | -
rxn31255_c: (3R)-3-Hydroxydecanoyl-[acyl-carrier-protein]:NADP+ oxidoreductase | (R)-3-Hydroxydecanoyl-[acyl-carrier protein] + NADP ⇌ 3-oxodecanoyl-acp + NADPH + H+ | cytosol | 1.1.1.100, 2.3.1.85, 2.3.1.86 | cno:NT01CX_0925 or cno:NT01CX_0355 | -
rxn38490_c: Beta-Ketoacyl-Acp Synthetase | Dodecanoyl-ACP + Malonyl-acyl-carrierprotein- ⇌ CO2 + 3-oxotetradecanoyl-acp + ACP | cytosol | 2.3.1.179, 2.3.1.180, 2.3.1.41 | cno:NT01CX_0926 | -
rxn38492_c: 3-Oxo-Meristoyl-[Acyl-Carrier Protein] Reductase | NADP + HMA ⇌ 3-oxotetradecanoyl-acp + NADPH | cytosol | 1.1.1.100, 2.3.1.85, 2.3.1.86 | cno:NT01CX_0925 or cno:NT01CX_0355 | -
rxn38485_c: 3-oxo-octanoyl-[acyl-carrier protein] synthase | Hexanoyl-ACP + H+ + Malonyl-acyl-carrierprotein- ⇌ CO2 + 3-oxooctanoyl-acp + ACP | cytosol | 2.3.1.179, 2.3.1.180, 2.3.1.41 | cno:NT01CX_0926 | -
rxn31256_c: (3R)-3-Hydroxyoctanoyl-[acyl-carrier-protein]:NADP+ oxidoreductase | (R)-3-Hydroxyoctanoyl-[acyl-carrier protein] + NADP ⇌ 3-oxooctanoyl-acp + NADPH + H+ | cytosol | 1.1.1.100, 2.3.1.85, 2.3.1.86 | cno:NT01CX_0925 or cno:NT01CX_0355 | -
rxn37965_c: Acetoacetyl-[Acyl-Carrier Protein] Synthase | Acetyl-ACP + Malonyl-acyl-carrierprotein- ⇌ CO2 + Acetoacetyl-ACP + ACP | cytosol | 2.3.1.179, 2.3.1.180, 2.3.1.41 | cno:NT01CX_0926 | -
rxn31254_c: (3R)-3-Hydroxybutanoyl-[acyl-carrier protein]:NADP+ oxidoreductase | (R)-3-Hydroxybutanoyl-[acyl-carrier protein] + NADP ⇌ Acetoacetyl-ACP + NADPH | cytosol | 1.1.1.100, 2.3.1.85, 2.3.1.86 | cno:NT01CX_0925 or cno:NT01CX_0355 | -
rxn38487_c: 3-oxo-dodecanoyl-[acyl-carrier protein] synthase | Decanoyl-ACP + Malonyl-acyl-carrierprotein- ⇌ CO2 + 3-oxododecanoyl-acp + ACP | cytosol | 2.3.1.179, 2.3.1.180, 2.3.1.41 | cno:NT01CX_0926 | -
rxn38489_c: 3-Oxo-Dodecanoyl-[Acyl-Carrier Protein] Reductase | D-3-Hydroxydodecanoyl-[acp] + NADP ⇌ 3-oxododecanoyl-acp + NADPH | cytosol | 1.1.1.100, 2.3.1.85, 2.3.1.86 | cno:NT01CX_0925 or cno:NT01CX_0355 | -
rxn30096_c: 3-Oxoacyl-[Acyl-Carrier-Protein] Synthase Homolog | hexadecanoyl-acp + H+ + Malonyl-acyl-carrierprotein- ⇌ 3-Oxostearoyl-[acp] + CO2 + ACP | cytosol | 2.3.1.-, 2.3.1.179, 2.3.1.41 | cno:NT01CX_0926 | -
rxn31323_c: Fatty-Acid Synthase | (R)-3-Hydroxyoctanoyl-[acyl-carrier protein] ⇌ (2E)-Octenoyl-[acp] + H2O | cytosol | 2.3.1.85, 2.3.1.86, 4.2.1.58 | cno:NT01CX_0928 | -
rxn25746_c: Trans Oct-2-Enoyl-[Acp] Reductase | NAD + Octanoyl-ACP ⇌ NADH + H+ + (2E)-Octenoyl-[acp] | cytosol | 1.3.1.9, 2.3.1.86 | cbn:CbC4_0047 | -
rxn31322_c: Fatty-Acid Synthase | D-3-Hydroxyhexanoyl-[acp] ⇌ (2E)-Hexenoyl-[acp] + H2O | cytosol | 2.3.1.85, 2.3.1.86, 4.2.1.58 | cno:NT01CX_0928 | -
rxn25745_c: Trans Hex-2-Enoyl-[Acp]-Reductase | NAD + Hexanoyl-ACP ⇌ NADH + H+ + (2E)-Hexenoyl-[acp] | cytosol | 1.3.1.9, 2.3.1.86 | cbn:CbC4_0047 | -
rxn31324_c: Fatty-Acid Synthase | (R)-3-Hydroxydecanoyl-[acyl-carrier protein] ⇌ (2E)-Decenoyl-[acp] + H2O + H+ | cytosol | 2.3.1.85, 2.3.1.86, 4.2.1.58 | cno:NT01CX_0928 | -
rxn31272_c: 2enoyl-acp reductase (c10:0) | NAD + Decanoyl-ACP ⇌ NADH + 2 H+ + (2E)-Decenoyl-[acp] | cytosol | 1.3.1.9, 2.3.1.86 | cbn:CbC4_0047 | -
rxn31321_c: Crotonoyl-[Acyl-Carrier-Protein] Hydratase | (R)-3-Hydroxybutanoyl-[acyl-carrier protein] ⇌ But-2-enoyl-[acyl-carrier protein] + H2O | cytosol | 4.2.1.58 | cno:NT01CX_0928 | -
rxn31253_c: 2enoyl-acp reductase (c4:0) | NAD + Butyryl-ACP ⇌ NADH + 2 H+ + But-2-enoyl-[acyl-carrier protein] | cytosol | 1.3.1.9, 2.3.1.86 | cbn:CbC4_0047 | -
rxn31325_c: Fatty-Acid Synthase | D-3-Hydroxydodecanoyl-[acp] ⇌ (2E)-Dodecenoyl-[acp] + H2O | cytosol | 2.3.1.85, 2.3.1.86, 4.2.1.58 | cno:NT01CX_0928 | -
rxn25749_c: Trans Dodec-2-Enoyl-[Acp] Reductase | NAD + Dodecanoyl-ACP ⇌ NADH + 2 H+ + (2E)-Dodecenoyl-[acp] | cytosol | 1.3.1.9, 2.3.1.86 | cbn:CbC4_0047 | -
rxn31326_c: Fatty-Acid Synthase | HMA ⇌ (2E)-Tetradecenoyl-[acp] + H2O | cytosol | 2.3.1.85, 2.3.1.86, 4.2.1.59 | cno:NT01CX_0928 | -
rxn31275_c: C-acyltransferase(decarboxylating, oxoacyl- and enoyl-reducing) | NAD + Myristoyl-ACP ⇌ NADH + 2 H+ + (2E)-Tetradecenoyl-[acp] | cytosol | 1.3.1.9, 2.3.1.86 | cbn:CbC4_0047 | -
rxn31327_c: Fatty-Acid Synthase | 2 H+ + R-3-hydroxypalmitoyl-acyl-carrierprotein- ⇌ (2E)-Hexadecenoyl-[acp] + H2O | cytosol | 2.3.1.85, 2.3.1.86, 4.2.1.61 | cno:NT01CX_0928 | -
rxn31277_c: 2enoyl-acp reductase (c16:0) | NAD + hexadecanoyl-acp ⇌ NADH + H+ + (2E)-Hexadecenoyl-[acp] | cytosol | 1.3.1.9, 2.3.1.86 | cbn:CbC4_0047 | -
rxn37337_c: Acyl-Coenzyme A Ligase | ATP + CoA + Palmitate → PPi + AMP + H+ + Palmitoyl-CoA | cytosol | 6.2.1.3 | cdy:F3K33_18190 | -

Genes: cno:NT01CX_0927, cbn:CbC4_1980, cbn:CbC4_1981, cno:NT01CX_0930, cno:NT01CX_0929, cbn:CbC4_0055, cno:NT01CX_0925, cno:NT01CX_0355, cno:NT01CX_0928, cno:NT01CX_0907, cno:NT01CX_0926, cdy:F3K33_18190, cno:NT01CX_0924, cbn:CbC4_0047